# Cnuibacter physcomitrellae XA(T)

Carbohydrate-active enzymes of this genome, by CAZy family (locus or protein name [GenBank protein]).
Taxonomy ID: 1619308
Lineage: cellular organisms; Bacteria; Bacillati; Actinomycetota; Actinomycetes; Micrococcales; Microbacteriaceae; Cnuibacter
Glycoside Hydrolases (GH) in 50 proteins; GlycosylTransferases (GT) in 54 proteins; Polysaccharide Lyases (PL) in 2 proteins; Carbohydrate Esterases (CE) in 7 proteins; Carbohydrate-Binding Modules (CBM) in 13 proteins

GH1 (3): B5808_01230 [ARJ04007.1]; B5808_11370 [ARJ07339.1]; B5808_02600 [ARJ04240.1]
GH2 (1): B5808_01205 [ARJ04004.1]
GH3 (5): B5808_15955 [ARJ06547.1]; B5808_05155 [ARJ04680.1]; B5808_15865 [ARJ06530.1]; B5808_13745 [ARJ06162.1]; B5808_14730 [ARJ06330.1]
GH5+CBM2 (1): B5808_07170 [ARJ05010.1]
GH6 (1): B5808_13660 [ARJ07389.1]
GH13 (6): B5808_08940 [ARJ05328.1]; B5808_01235 [ARJ04008.1]; B5808_06225 [ARJ07244.1]; B5808_00965 [ARJ03964.1]; B5808_06325 [ARJ04876.1]; B5808_14165 [ARJ06233.1]
GH15 (2): B5808_12220 (fragment) [ARJ07356.1]; B5808_12090 [ARJ05883.1]
GH15+CBM20 (1): B5808_09640 [ARJ05455.1]
GH16 (1): B5808_01620 [ARJ04071.1]
GH18 (1): B5808_13320 [ARJ06091.1]
GH26 (2): B5808_18095 [ARJ06923.1]; B5808_02030 [ARJ04137.1]
GH29 (1): B5808_04465 [ARJ04560.1]
GH39 (1): B5808_02480 [ARJ04217.1]
GH63 (1): B5808_05565 [ARJ07225.1]
GH65 (1): B5808_01730 [ARJ04087.1]
GH76 (1): B5808_04070 [ARJ04493.1]
GH78 (2): B5808_14690 [ARJ06322.1]; B5808_02485 [ARJ04218.1]
GH92 (2): B5808_11775 [ARJ05827.1]; B5808_16335 [ARJ06614.1]
GH114 (1): B5808_00230 [ARJ07094.1]
GH127 (1): B5808_05560 [ARJ07224.1]
GH130 (1): B5808_00275 [ARJ03840.1]
GH154 (1): B5808_04440 [ARJ04556.1]
GH176 (1): B5808_12450 [ARJ05943.1]
GH184 (2): B5808_19950 [ARJ07653.1]; B5808_20520 [ARJ07777.1]
GHnc (3): B5808_14190 [ARJ07402.1]; B5808_01980 [ARJ04127.1]; B5808_10870 [ARJ05668.1]
GT1 (3): B5808_17010 [ARJ06734.1]; B5808_02450 [ARJ04212.1]; B5808_19245 [ARJ07704.1]
GT2 (21): B5808_12790 [ARJ06002.1]; B5808_12100 [ARJ05885.1]; B5808_12780 [ARJ06001.1]; B5808_00790 [ARJ07108.1]; B5808_15950 [ARJ07437.1]; B5808_08325 [ARJ05217.1]; B5808_12835 [ARJ06008.1]; B5808_13440 [ARJ06114.1]; B5808_12695 [ARJ05986.1]; B5808_13125 [ARJ06059.1]; B5808_04370 [ARJ04545.1]; B5808_16860 [ARJ06706.1]; B5808_07315 [ARJ05032.1]; B5808_12690 [ARJ07365.1]; B5808_13645 [ARJ06149.1]; B5808_12725 [ARJ05991.1]; B5808_12685 [ARJ05985.1]; B5808_02025 [ARJ04136.1]; B5808_12825 [ARJ07370.1]; B5808_16625 [ARJ06667.1]; B5808_12680 [ARJ05984.1]
GT2+GTnc (1): B5808_12765 [ARJ05999.1]
GT4 (12): B5808_08930 [ARJ05327.1]; B5808_13045 [ARJ06043.1]; B5808_00810 [ARJ03933.1]; B5808_08965 [ARJ05333.1]; B5808_10025 [ARJ07306.1]; B5808_18955 [ARJ07074.1]; B5808_13460 [ARJ06118.1]; B5808_12785 [ARJ07368.1]; B5808_14875 [ARJ06354.1]; B5808_12855 [ARJ06011.1]; B5808_13455 [ARJ06117.1]; B5808_02445 [ARJ04211.1]
GT9 (3): B5808_14865 [ARJ06352.1]; B5808_14855 [ARJ06350.1]; B5808_14900 [ARJ06358.1]
GT20 (1): B5808_12505 [ARJ07362.1]
GT26 (1): B5808_13465 [ARJ06119.1]
GT28 (1): B5808_07945 [ARJ05147.1]
GT35 (1): B5808_06230 [ARJ04859.1]
GT39 (1): B5808_05930 [ARJ04808.1]
GT51 (2): B5808_14935 [ARJ06364.1]; B5808_13240 [ARJ06077.1]
GT119 (3): B5808_07940 [ARJ05146.1]; B5808_17670 [ARJ06846.1]; B5808_00110 [ARJ03813.1]
GTnc (3): B5808_14870 [ARJ06353.1]; B5808_12650 [ARJ05978.1]; B5808_14910 [ARJ06359.1]
PL31 (1): B5808_16855 (fragment) [ARJ06705.1]
PL33 (1): B5808_04450 [ARJ04557.1]
CE4 (2): B5808_14670 [ARJ06318.1]; B5808_03160 [ARJ04338.1]
CE7 (2): B5808_14735 [ARJ06331.1]; B5808_16080 [ARJ06571.1]
CE9 (1): B5808_05125 [ARJ04676.1]
CE14 (1): B5808_11320 [ARJ05746.1]
CEnc (1): B5808_18960 [ARJ07075.1]
CBM32+CBM11+CBM11+GH3 (1): B5808_00545 [ARJ03889.1]
CBM32+CBM32+CBM32 (1): B5808_00540 [ARJ03888.1]
CBM35+CBM61 (1): B5808_20250 [ARJ07732.1]
CBM48+GH13 (4): B5808_06245 [ARJ04862.1]; B5808_06330 [ARJ04877.1]; B5808_06320 [ARJ07246.1]; B5808_06220 [ARJ04858.1]
CBM66+GH136 (1): B5808_00365 [ARJ03856.1]
CBM67+GH78 (1): B5808_17785 [ARJ06867.1]